Clusters of the STRING functional association network
Organism: Neobacillus drentensis
Each line gives the genes, then the name.

GCA_001636415_03327, GCA_001636415_03328, GCA_001636415_03329, GCA_001636415_03330, GCA_001636415_03332 -> Mixed, incl. PD-(D/E)XK nuclease superfamily, and AAA domain (dynein-related subfamily)
GCA_001636415_02162, GCA_001636415_02163, GCA_001636415_02164, GCA_001636415_02165, GCA_001636415_02166, GCA_001636415_02168, GCA_001636415_03123, GCA_001636415_03124, GCA_001636415_03125, GCA_001636415_03126, GCA_001636415_03127, GCA_001636415_03128, GCA_001636415_03129, GCA_001636415_03131, GCA_001636415_03132, GCA_001636415_03133, GCA_001636415_03221, GCA_001636415_03222, GCA_001636415_03224, GCA_001636415_03225, GCA_001636415_03258 -> Mixed, incl. Propionate metabolic process, and Chromate transport
GCA_001636415_01489, GCA_001636415_01749, GCA_001636415_03823, GCA_001636415_03824, GCA_001636415_03825, GCA_001636415_03826 -> Uncharacterized
GCA_001636415_02162, GCA_001636415_02163, GCA_001636415_02164, GCA_001636415_02165, GCA_001636415_02166, GCA_001636415_02168, GCA_001636415_03221, GCA_001636415_03222, GCA_001636415_03224, GCA_001636415_03225, GCA_001636415_03258 -> Mixed, incl. Propionate metabolic process, and 1-deoxy-D-xylulose 5-phosphate metabolic process
GCA_001636415_01010, GCA_001636415_01011, GCA_001636415_01012, GCA_001636415_01044, GCA_001636415_01045, GCA_001636415_01047, GCA_001636415_01048, GCA_001636415_01049, GCA_001636415_01050, GCA_001636415_01051, GCA_001636415_01052 -> Mostly uncharacterized, incl. Acetyltransferase (GNAT) domain, and Helix-turn-helix domain
GCA_001636415_01047, GCA_001636415_01048, GCA_001636415_01049, GCA_001636415_01050, GCA_001636415_01051, GCA_001636415_01052 -> Mixed, incl. Acetyltransferase (GNAT) domain, and Helix-turn-helix domain
GCA_001636415_02162, GCA_001636415_02163, GCA_001636415_02164, GCA_001636415_02165, GCA_001636415_02166 -> Propionate metabolic process, and cob(I)yrinic acid a,c-diamide adenosyltransferase activity
GCA_001636415_00924, GCA_001636415_01224, GCA_001636415_01226, GCA_001636415_01227, GCA_001636415_01228, GCA_001636415_01229, GCA_001636415_01230, GCA_001636415_01231, GCA_001636415_02450, GCA_001636415_02451, GCA_001636415_02452, GCA_001636415_02604, GCA_001636415_02606, GCA_001636415_02607, GCA_001636415_02697, GCA_001636415_02698, GCA_001636415_02699, GCA_001636415_02700, GCA_001636415_02701, GCA_001636415_03149, GCA_001636415_03151, GCA_001636415_03154, GCA_001636415_03155, GCA_001636415_03810, GCA_001636415_03812, GCA_001636415_03964, GCA_001636415_03965, GCA_001636415_05052, GCA_001636415_05053, GCA_001636415_05054 -> Mixed, incl. Spore germination protein gerPA/gerPF, and Virion
GCA_001636415_02604, GCA_001636415_02606, GCA_001636415_02607, GCA_001636415_02697, GCA_001636415_02698, GCA_001636415_02699, GCA_001636415_02700, GCA_001636415_02701, GCA_001636415_03149, GCA_001636415_03151, GCA_001636415_03154, GCA_001636415_03155, GCA_001636415_05052, GCA_001636415_05053, GCA_001636415_05054 -> Mixed, incl. Uncharacterised BCR, YnfA/UPF0060 family, and Fusaric acid resistance protein-like
GCA_001636415_02697, GCA_001636415_02698, GCA_001636415_02699, GCA_001636415_02700, GCA_001636415_02701 -> Mixed, incl. Uncharacterised BCR, YnfA/UPF0060 family, and Acetyltransferase (GNAT) domain
GCA_001636415_02604, GCA_001636415_02606, GCA_001636415_02607, GCA_001636415_05052, GCA_001636415_05053, GCA_001636415_05054 -> Mixed, incl. Uncharacterised BCR, YnfA/UPF0060 family, and Protein serine/threonine kinase activity
GCA_001636415_00924, GCA_001636415_01224, GCA_001636415_01226, GCA_001636415_01227, GCA_001636415_01228, GCA_001636415_01229, GCA_001636415_01230, GCA_001636415_01231, GCA_001636415_02450, GCA_001636415_02451, GCA_001636415_02452, GCA_001636415_03810, GCA_001636415_03812, GCA_001636415_03964, GCA_001636415_03965 -> Mixed, incl. Spore germination protein gerPA/gerPF, and Hsp20/alpha crystallin family
GCA_001636415_02450, GCA_001636415_02451, GCA_001636415_02452, GCA_001636415_03810, GCA_001636415_03812 -> Spore germination protein gerPA/gerPF, and Hsp20/alpha crystallin family
GCA_001636415_01226, GCA_001636415_01227, GCA_001636415_01228, GCA_001636415_01229, GCA_001636415_01230, GCA_001636415_01231 -> Mostly uncharacterized, incl. Hsp20/alpha crystallin family
GCA_001636415_03123, GCA_001636415_03124, GCA_001636415_03125, GCA_001636415_03126, GCA_001636415_03127, GCA_001636415_03128, GCA_001636415_03129, GCA_001636415_03131, GCA_001636415_03132, GCA_001636415_03133 -> Mixed, incl. Chromate transport, and Tricarboxylic acid metabolic process
GCA_001636415_02656, GCA_001636415_02657, GCA_001636415_02658, GCA_001636415_02659, GCA_001636415_02660 -> Mixed, incl. Uncharacterised BCR, YnfA/UPF0060 family
GCA_001636415_03125, GCA_001636415_03127, GCA_001636415_03128, GCA_001636415_03129, GCA_001636415_03131 -> Mixed, incl. Tricarboxylic acid metabolic process, and C4-dicarboxylate transport
GCA_001636415_02828, GCA_001636415_02829, GCA_001636415_02830, GCA_001636415_02831, GCA_001636415_02832 -> Uncharacterized
